# Protein translocation > nucleus > nuclear pore complex (NPC) > cytoplasmic filaments > nucleoporin (CG1)

Organism: Marchantia polymorpha
Source: MapMan bin assignment (MapMan store resource 538)

Genes assigned to this bin (1):
- mapoly0005s0044

Identifier: 23.5.1.7.2
Parent bin: Protein translocation > nucleus > nuclear pore complex (NPC) > cytoplasmic filaments
